L-serine biosynthesis in Trujillonella endophytica

Class: Amino-acid biosynthesis. Proteins placed by automatic annotation (unreviewed entries).

Sub-pathway: L-serine from 3-phospho-D-glycerate
Step 1 of 3: phosphoglycerate dehydrogenase (EC 1.1.1.95); 2-oxoglutarate reductase (EC 1.1.1.399). Genes: SAMN05660991_00151 (A0A1H8PG80), SAMN05660991_02267 (A0A1H8THR1)
  (2R)-3-phosphoglycerate + NAD(+) = 3-phosphooxypyruvate + NADH + H(+) [RHEA:12641]
  (R)-2-hydroxyglutarate + NAD(+) = 2-oxoglutarate + NADH + H(+) [RHEA:49612]
Step 2 of 3: phosphoserine transaminase (EC 2.6.1.52). Genes: serC (SAMN05660991_03264, A0A1H8V3S0)
  O-phospho-L-serine + 2-oxoglutarate = 3-phosphooxypyruvate + L-glutamate [RHEA:14329]
  4-(phosphooxy)-L-threonine + 2-oxoglutarate = (R)-3-hydroxy-2-oxo-4-phosphooxybutanoate + L-glutamate [RHEA:16573]
Step 3 of 3: phosphoserine phosphatase (EC 3.1.3.3). Genes: SAMN05660991_03068 (A0A1H8USP5)
  O-phospho-D-serine + H2O = D-serine + phosphate [RHEA:24873]
  O-phospho-L-serine + H2O = L-serine + phosphate [RHEA:21208]
